# Sulfur relay system - Caproiciproducens sp. NJN-50
KEGG pathway capr04122
Organism: Caproiciproducens sp. NJN-50 (Prokaryotes > Bacteria > Clostridia > Caproiciproducens)
Genes are placed on KEGG's reference pathway by orthology. The organism may not use every step.
Only part of this genome's gene assignments is listed here.
Class: Genetic Information Processing > Folding, sorting and degradation

Ubiquitin and ubiquitin-like proteins (Ubls) are signalling messengers that control many cellular functions, such as cell proliferation, apoptosis, and DNA repair. It is suggested that Ub-protein modification evolved from prokaryotic sulfurtransfer systems. Molybdenum cofactor (Moco) and thiamin are sulfur-containing cofactors whose biosynthesis includes a key sulfur transfer step that uses unique sulfur carrier proteins, MoaD and ThiS. Ubiquitin, MoaD, and ThiS are all structurally related proteins whose C-termini are activated through adenylation by homologous E1-like enzymes. s2T biosynthesis may share similar chemistry with Moco and thiamin synthesis. In Saccharomyces cerevisiae, Urm1 and Uba4 function as part of a ubl protein conjugation system, though they have sequence homology to bacterial sulfur-transfer enzymes and the ability to function in sulfur transfer.

Interactions and regulation (reference wiring, genes placed by orthology)
EQM14_12580 [iscS]/EQM14_15620 [iscS] activates thiI.

Genes
mnmA (EQM14_12575): tRNA 2-thiouridine(34) synthase MnmA [K00566; EC 2.8.1.13]
thiI (EQM14_15615): tRNA 4-thiouridine(8) synthase ThiI [K03151; EC 2.8.1.4]
EQM14_12580: cysteine desulfurase [K04487; EC 2.8.1.7]
EQM14_15620: cysteine desulfurase [K04487; EC 2.8.1.7]
